Protein lipoylation via endogenous pathway in Periconia macrospinosa

Class: Protein modification. Proteins placed by automatic annotation (unreviewed entries).

Sub-pathway: protein N(6)-(lipoyl)lysine from octanoyl-[acyl-carrier-protein]
Step 1 of 2: lipoyl(octanoyl) transferase (EC 2.3.1.181). Genes: DM02DRAFT_612290 (A0A2V1E2H3)
  octanoyl-[ACP] + L-lysyl-[protein] = N(6)-octanoyl-L-lysyl-[protein] + holo-[ACP] + H(+) [RHEA:17665]
Step 2 of 2: lipoyl synthase (EC 2.8.1.8). Genes: DM02DRAFT_609675 (A0A2V1E8R6)
  [[Fe-S] cluster scaffold protein carrying a second [4Fe-4S](2+) cluster] + N(6)-octanoyl-L-lysyl-[protein] + 2 oxidized [2Fe-2S]-[ferredoxin] + 2 S-adenosyl-L-methionine + 4 H(+) = [[Fe-S] cluster scaffold protein] + N(6)-[(R)-dihydrolipoyl]-L-lysyl-[protein] + 4 Fe(3+) + 2 hydrogen sulfide + 2 5'-deoxyadenosine + 2 L-methionine + 2 reduced [2Fe-2S]-[ferredoxin] [RHEA:16585]
